A KEGG organism pathway
Organism: Pseudooceanicola algae (Prokaryotes > Bacteria > Alphaproteobacteria > Pseudooceanicola)
Genes are placed on KEGG's reference pathway by orthology. The organism may not use every step.

Genes
rplA (PSAL_020510): large subunit ribosomal protein L1 [K02863]
rplJ (PSAL_020490): large subunit ribosomal protein L10 [K02864]
rplK (PSAL_020520): large subunit ribosomal protein L11 [K02867]
rplM (PSAL_007470): large subunit ribosomal protein L13 [K02871]
rplN (PSAL_020260): large subunit ribosomal protein L14 [K02874]
rplO (PSAL_020160): large subunit ribosomal protein L15 [K02876]
rplP (PSAL_020300): large subunit ribosomal protein L16 [K02878]
rplQ (PSAL_020100): large subunit ribosomal protein L17 [K02879]
rplR (PSAL_020200): large subunit ribosomal protein L18 [K02881]
rplS (PSAL_023120): large subunit ribosomal protein L19 [K02884]
rplB (PSAL_020340): large subunit ribosomal protein L2 [K02886]
rplT (PSAL_023980): large subunit ribosomal protein L20 [K02887]
rplV (PSAL_020320): large subunit ribosomal protein L22 [K02890]
rplW (PSAL_020380): large subunit ribosomal protein L23 [K02892]
rplX (PSAL_020250): large subunit ribosomal protein L24 [K02895]
rplY (PSAL_032070): large subunit ribosomal protein L25 [K02897]
rpmA (PSAL_008300): large subunit ribosomal protein L27 [K02899]
rpmB (PSAL_033720): large subunit ribosomal protein L28 [K02902]
rpmC (PSAL_020280): large subunit ribosomal protein L29 [K02904]
rplC (PSAL_020400): large subunit ribosomal protein L3 [K02906]
rpmD (PSAL_020180): large subunit ribosomal protein L30 [K02907]
rpmE (PSAL_023130): large subunit ribosomal protein L31 [K02909]
rpmF (PSAL_006840): large subunit ribosomal protein L32 [K02911]
rpmG (PSAL_022350): large subunit ribosomal protein L33 [K02913]
rpmH (PSAL_019860): large subunit ribosomal protein L34 [K02914]
rpmI (PSAL_023990): large subunit ribosomal protein L35 [K02916]
rpmJ (PSAL_030770): large subunit ribosomal protein L36 [K02919]
rplD (PSAL_020390): large subunit ribosomal protein L4 [K02926]
rplE (PSAL_020240): large subunit ribosomal protein L5 [K02931]
rplF (PSAL_020210): large subunit ribosomal protein L6 [K02933]
rplL (PSAL_020480): large subunit ribosomal protein L7/L12 [K02935]
rpsA (PSAL_031980): small subunit ribosomal protein S1 [K02945]
rpsJ (PSAL_020410): small subunit ribosomal protein S10 [K02946]
rpsK (PSAL_020120): small subunit ribosomal protein S11 [K02948]
rpsL (PSAL_020450): small subunit ribosomal protein S12 [K02950]
rpsM (PSAL_020130): small subunit ribosomal protein S13 [K02952]
rpsN (PSAL_020230): small subunit ribosomal protein S14 [K02954]
rpsO (PSAL_028890): small subunit ribosomal protein S15 [K02956]
rpsP (PSAL_023080): small subunit ribosomal protein S16 [K02959]
rpsQ (PSAL_020270): small subunit ribosomal protein S17 [K02961]
rpsR (PSAL_011680): small subunit ribosomal protein S18 [K02963]
rpsS (PSAL_020330): small subunit ribosomal protein S19 [K02965]
rpsB (PSAL_007940): small subunit ribosomal protein S2 [K02967]
rpsT (PSAL_025620): small subunit ribosomal protein S20 [K02968]
rpsU (PSAL_023890): small subunit ribosomal protein S21 [K02970]
rpsC (PSAL_020310): small subunit ribosomal protein S3 [K02982]
rpsD (PSAL_033270): small subunit ribosomal protein S4 [K02986]
rpsE (PSAL_020190): small subunit ribosomal protein S5 [K02988]
rpsF (PSAL_011670): small subunit ribosomal protein S6 [K02990]
rpsG (PSAL_020440): small subunit ribosomal protein S7 [K02992]
rpsH (PSAL_020220): small subunit ribosomal protein S8 [K02994]
rpsI (PSAL_007480): small subunit ribosomal protein S9 [K02996]

The pathway described above: Ribosome - Pseudooceanicola algae
KEGG pathway palw03010
Class: Genetic Information Processing > Translation
